Viral life cycle - HIV-1 - Polaribacter sejongensis
KEGG pathway pun03250
Organism: Polaribacter sejongensis (Prokaryotes > Bacteria > Bacteroidota > Polaribacter)
Genes are placed on KEGG's reference pathway by orthology. The organism may not use every step.
Class: Genetic Information Processing > Information processing in viruses

Genes
  NQP51_05635: peptidylprolyl isomerase [K03767; EC 5.2.1.8]
